A KEGG organism pathway
Organism: Thermanaerovibrio acidaminovorans (Prokaryotes > Bacteria > Synergistota > Thermanaerovibrio)
Derived from the reference map by orthology, which does not show that the pathway is active here.

Genes
Taci_0204: AMP-dependent synthetase and ligase [K01897; EC 6.2.1.3]
Taci_1674: AMP-dependent synthetase and ligase [K01897; EC 6.2.1.3]
Taci_0021: isocitrate dehydrogenase, NADP-dependent [K00031; EC 1.1.1.42]

The pathway described above: Peroxisome - Thermanaerovibrio acidaminovorans
KEGG pathway tai04146
Class: Cellular Processes > Transport and catabolism
